Pathway: Teichoic acid biosynthesis - Azospirillum lipoferum
KEGG pathway ali00552
Organism: Azospirillum lipoferum (Prokaryotes > Bacteria > Alphaproteobacteria > Azospirillum)
Derived from the reference map by orthology, which does not show that the pathway is active here.
Class: Metabolism > Glycan biosynthesis and metabolism

Teichoic acids (TAs) are a class of cell surface glycopolymers found in the cell wall of Gram-positive bacteria. They are anionic polymers consisting of glycerol phosphate (GroP) or ribitol phosphate (RboP) repeat units linked by phosphodiester bonds. There are two types of teichoic acids: wall teichoic acid (WTA), which is attached to peptidoglycan by a disaccharide linkage unit, and lipoteichoic acid (LTA), which is attached to the plasma membrane by the Glc-DAG anchor. The repat units of both WTA and LTA may further be modified by glycosyl residues and/or D-alanine esters, generating structural variations.

Reactions:
di-trans,poly-cis-Undecaprenyl diphosphate => di-trans,poly-cis-Undecaprenyl phosphate. di-trans,poly-cis-Undecaprenyl diphosphate + H2O <=> di-trans,poly-cis-Undecaprenyl phosphate + Orthophosphate (R05627, EC 3.6.1.27). Catalysed by undecaprenyl-diphosphatase: uppP (AZOLI_2886).
